One subsystem of EMBL GEMs Desulfatirhabdium butyrativorans DSM 18734, a genome-scale metabolic model of Desulfatirhabdium butyrativorans DSM 18734: 3 reactions and 6 genes.
The model file names no subsystems; reactions are grouped by the subsystem or pathway that their identifiers have in BiGG, VMH, KEGG or MetaCyc, so a group may be only a fragment of its pathway.

1. Acyl-CoA dehydrogenase (butanoyl-CoA), EC 1.3.99.2
   Crotonoyl-CoA + H+ + Nicotinamide adenine dinucleotide - reduced => Butanoyl-CoA + Nicotinamide adenine dinucleotide  (cytosol)
   Genes: WP_028323390.1 or WP_028324649.1 or WP_028325980.1

2. Acyl-CoA dehydrogenase (hexanoyl-CoA), EC 1.3.1.44
   H+ + Trans-Hex-2-enoyl-CoA + Nicotinamide adenine dinucleotide - reduced => Hexanoyl-CoA (n-C6:0CoA) + Nicotinamide adenine dinucleotide  (cytosol)
   Genes: WP_028324649.1 or WP_028325980.1

3. Fatty acid  CoA ligase  tetradecanoate
   ATP + Coenzyme A + Tetradecanoate (n-C14:0) => AMP + Diphosphate + Tetradecanoyl-CoA (n-C14:0CoA)  (cytosol)
   Genes: WP_028325218.1 or WP_028325773.1 or WP_051328388.1

Genes: WP_028323390.1, WP_028324649.1, WP_028325980.1, WP_028325218.1, WP_028325773.1, WP_051328388.1

Subsystem: Fatty Acid Degradation